# External stimuli response > salinity > SOS (Salt Overly Sensitive) signalling pathway > sodium:proton antiporter (SOS1)

Organism: Avicennia marina
Source: MapMan bin assignment (PLAZA 5.0)

Genes assigned to this bin (1):
- MSTRG.2101

Identifier: 26.6.1.2
Parent bin: External stimuli response > salinity > SOS (Salt Overly Sensitive) signalling pathway
